One subsystem of KBase model GCF_001477655.1, a genome-scale metabolic model of Methanobrevibacter millerae: 7 reactions and 5 genes.
The model file names no subsystems; reactions are grouped by the subsystem or pathway that their identifiers have in BiGG, VMH, KEGG or MetaCyc, so a group may be only a fragment of its pathway.

- H2O + Bactoprenyl diphosphate → Phosphate + 2 H+ + Undecaprenylphosphate in the cytosol. Undecaprenyl-diphosphate phosphohydrolase (EC 3.6.1.27), encoded by SM9_RS00440.
- Undecaprenylphosphate + UDPMurAc(oyl-L-Ala-D-gamma-Glu-L-Lys-D-Ala-D-Ala) ⇌ UMP + MurAc(oyl-L-Ala-D-gamma-Glu-L-Lys-D-Ala-D-Ala)-diphospho- undecaprenol in the cytosol. UDPMurAc(oyl-L-Ala-D-gamma-Glu-L-Lys-D-Ala-D-Ala):undecaprenyl-phosphate phospho-N-acetylmuramoyl-pentapeptide-transferase (EC 2.7.8.13), encoded by SM9_RS03305.
- Undecaprenylphosphate + UDP-N-acetylmuramoyl-L-alanyl-D-glutamyl-6-carboxy-L-lysyl-D-alanyl- D-alanine ⇌ UMP + Undecaprenyl-diphospho-N-acetylmuramoyl-L-alanyl-D-glutamyl-meso-2-6-diaminopimeloyl-D-alanyl-D-alanine in the cytosol. UDP-N-acetylmuramoyl-L-alanyl-gamma-D-glutamyl-meso-2,6-diaminopimeloyl-D-alanyl-D-alanine:undecaprenyl-phosphate phospho-N-acetylmuramoyl-pentapeptide-transferase (EC 2.7.8.13), encoded by SM9_RS03305.
- UDP-N-acetylglucosamine + Undecaprenyl-diphospho-N-acetylmuramoyl-L-alanyl-D-glutamyl-meso-2-6-diaminopimeloyl-D-alanyl-D-alanine ⇌ UDP + Undecaprenyl-diphospho-N-acetylmuramoyl--N-acetylglucosamine-L-ala-D-glu-meso-2-6-diaminopimeloyl-D-ala-D-ala in the cytosol. UDP-N-acetyl-D-glucosamine:undecaprenyl-diphospho-N-acetylmuramoyl-L-alanyl-gamma-D-glutamyl-meso-2,6-diaminopimeloyl-D-alanyl-D-alanine 4-beta-N-acetylglucosaminlytransferase (EC 2.4.1.227), encoded by SM9_RS01630.
- ATP + NH3 + Undecaprenyl-diphospho-N-acetylmuramoyl--N-acetylglucosamine-L-ala-D-glu-meso-2-6-diaminopimeloyl-D-ala-D-ala → ADP + Phosphate + H+ + Undecaprenyl-diphospho-N-acetylmuramoyl-(N-acetylglucosamine)-L-alanyl-D-glutaminyl-meso-2,6-diaminopimeloyl-D-alanyl-D-alanine in the cytosol. Undecaprenyl-diphospho-N-acetylmuramoyl-(N-acetylglucosamine)- (EC 6.3.1.2), encoded by SM9_RS10150 and glnA and glnA.
- UDP-N-acetylglucosamine + MurAc(oyl-L-Ala-D-gamma-Glu-L-Lys-D-Ala-D-Ala)-diphospho- undecaprenol ⇌ UDP + Undecaprenyl-diphospho-N-acetylmuramoyl-(N-acetylglucosamine)-L-alanyl-gamma-D-glutamyl-L-lysyl-D-alanyl-D-alanine in the cytosol. UDP-N-acetyl-D-glucosamine:N-acetyl-alpha-D-muramyl(oyl-L-Ala-gamma-D-Glu-L-Lys-D-Ala-D-Ala)-diphosphoundecaprenol 4-beta-N-acetylglucosaminlytransferase (EC 2.4.1.227), encoded by SM9_RS01630.
- ATP + NH3 + Undecaprenyl-diphospho-N-acetylmuramoyl-(N-acetylglucosamine)-L-alanyl-gamma-D-glutamyl-L-lysyl-D-alanyl-D-alanine → ADP + Phosphate + H+ + Undecaprenyl-diphospho-N-acetylmuramoyl-(N-acetylglucosamine)-L-alanyl-D-isoglutaminyl-L-lysyl-D-alanyl-D-alanine in the cytosol. Undecaprenyl-diphospho-N-acetylmuramoyl-(N-acetylglucosamine)-L-alanyl-gamma-D-glutamyl-L-lysyl-D-alanyl-D-alanine:ammonia ligase (ADP-forming) (EC 6.3.5.-), encoded by SM9_RS10150 and glnA and glnA.

Genes: SM9_RS01630, SM9_RS03305, SM9_RS10150, glnA, SM9_RS00440

Subsystem: Peptidoglycan biosynthesis